Hydrolases: acting on carbon-nitrogen bonds, other than peptide bonds (EC 3.5) in the metabolic network rhea_CHLTE of Chlorobaculum tepidum (strain ATCC 49652 / DSM 12025 / NBRC 103806 / TLS) (Chlorobium tepidum)

- L-glutamine + H2O <=> NH4(+) + L-glutamate [generic compartment 1]. Genes: CT0066 or CT0476 or CT1338 or CT0142. EC 3.5.1.2, 6.3.4.2, 6.3.5.5
- phosphoribosyl-AMP cyclohydrolase: 1-(5-phospho-beta-D-ribosyl)-5-[(5-phospho-beta-D-ribosylamino)methylideneamino]imidazole-4-carboxamide <=> 1-(5-phospho-beta-D-ribosyl)-5'-AMP + H2O [generic compartment 1]. Genes: CT0463. EC 3.5.4.19
- peptide deformylase: N-terminal N-formyl-L-methionyl-[peptide] + H2O <=> N-terminal L-methionyl-[peptide] + formate [generic compartment 1]. Genes: CT1454. EC 3.5.1.88
- IMP cyclohydrolase: IMP + H2O <=> 5-formamido-1-(5-phospho-D-ribosyl)imidazole-4-carboxamide [generic compartment 1]. Genes: CT0320. EC 3.5.4.10, 2.1.2.3
- GTP cyclohydrolase I: GTP + H2O <=> 7,8-dihydroneopterin 3'-triphosphate + H(+) + formate [generic compartment 1]. Genes: CT0781. EC 3.5.4.16
- UDP-3-O-acyl-N-acetylglucosamine deacetylase: a UDP-3-O-[(3R)-3-hydroxyacyl]-N-acetyl-alpha-D-glucosamine + H2O <=> acetate + a UDP-3-O-[(3R)-3-hydroxyacyl]-alpha-D-glucosamine [generic compartment 1]. Genes: CT1662. EC 3.5.1.108
- dihydroorotase: (S)-dihydroorotate + H2O <=> N-carbamoyl-L-aspartate + H(+) [generic compartment 1]. Genes: CT1042. EC 3.5.2.3
